Glyoxylate Metabolism in Bacillus solani FJAT 18043
Subsystem of EMBL GEMs Bacillus solani FJAT 18043, a genome-scale metabolic model of Bacillus solani FJAT 18043. It holds 3 reactions and 3 genes.
The model file names no subsystems; reactions are grouped by the subsystem or pathway that their identifiers have in BiGG, VMH, KEGG or MetaCyc, so a group may be only a fragment of its pathway.

1. Glycerate kinase, EC 2.7.1.31
   ATP + (R)-Glycerate -> 3-Phospho-D-glycerate + ADP + H+  (cytosol)
   Genes: WP_056684676.1

2. Glycolate dehydrogenase (NAD), EC 1.1.1.79
   Glyoxylate + H+ + NADH -> Glycolate + NAD+  (cytosol)
   Genes: WP_056684680.1 or WP_056687183.1

3. Glycolate dehydrogenase (NADP), EC 1.1.1.79
   Glyoxylate + H+ + NADPH -> Glycolate + NADP+  (cytosol)
   Genes: WP_056684680.1 or WP_056687183.1